Pathway: Fanconi anemia pathway - Pocillopora damicornis (lace coral)
KEGG pathway pdam03460
Organism: Pocillopora damicornis (lace coral) (Eukaryotes > Animals > other Eumetazoa > Cnidarians)
The steps and any description are KEGG's general ones. This genome's genes are matched to them by orthology.
Class: Genetic Information Processing > Replication and repair

The Fanconi anemia pathway is required for the efficient repair of damaged DNA, especially interstrand cross-links (ICLs). DNA ICL is directly recognized by FANCM and associated proteins, that recruit the FA core complex. The FA core complex monoubiquitinates FANCD2 and FANCI. The monoubiquitinated FANCD2/FANCI becomes an active form and interacts with a series of DNA repair proteins and facilitates downstream repair pathways. Fanconi anemia is caused by mutations in one of at least 13 FA genes and is characterized by congenital growth abnormalities, bone marrow failure and cancer predisposition.

## Interactions and regulation (reference wiring, genes placed by orthology)
* The complex of 113672372 [ATRIP] + 113670487 [ATR] phosphorylates 113681431 [FANCM], 113665865 [FANCA], 113675401 [FANCG] and 113674089 [FANCI].
* 113681431 [FANCM] binds 113665912 [FAAP24] and 113669187 [APITD1]/113683866 [STRA13].
* 113665912 [FAAP24] binds 113675427 [TELO2].
* 113675427 [TELO2] activates 113670487 [ATR].
* 113670487 [ATR] phosphorylates 113672314 [BRCA1].
* The complex of 113671447 [USP1] + 113678236 [WDR48] inhibits 113677478 [FANCL].
* The complex of 113681431 [FANCM] + 113675401 [FANCG] + 113677478 [FANCL] + 113666011 [FAAP100] + 113665865 [FANCA] + 113668420 [UBE2T] + 113669187 [APITD1]/113683866 [STRA13] + 113681475 [FANCC] + 113665912 [FAAP24] + 113678225 [HES1] group (113678225 [HES1], 113671943 [HES1], 113671944 [HES1], 113671945 [HES1], 113671959 [HES1]) + 113672192 [FANCE] + 113674120 [FANCF] ubiquitinates 113674089 [FANCI].
* The complex of 113672004 [RMI1] + 113678341 [RMI2] + 113669086 [TOP3]/113674928 [TOP3] binds 113681431 [FANCM] and 113668892 [RFA1]/113675583 [RFA2]/113665418 [RPA3].
* 113684777 [BRIP1] binds 113675091 [BRCA2].
* 113684777 [BRIP1] activates the complex of 113668999 [MLH1] + 113685365 [PMS2].
* 113675091 [BRCA2] activates 113686436 [RAD51L2].
* 113675091 [BRCA2] activates 113666288 [RAD51].
* 113672762 [FAN1] activates the complex of 113668999 [MLH1] + 113685365 [PMS2].

## Genes
* 113672372: ATR-interacting protein-like [K10905]
* 113670487: serine/threonine-protein kinase atr-like [K06640; EC 2.7.11.1]
* 113681431: Fanconi anemia group M protein-like [K10896]
* 113665912: Fanconi anemia core complex-associated protein 24-like [K10898]
* 113669187: centromere protein S-like [K11511]
* 113683866: centromere protein X-like isoform X1 [K15360]
* 113675427: telomere length regulation protein TEL2 homolog [K11137]
* 113678225: transcription factor HES-1-like [K06054]
* 113671943: transcription factor HES-4-B-like isoform X1 [K06054]
* 113671944: transcription factor HES-1-like [K06054]
* 113671945: transcription factor HES-4-B-like [K06054]
* 113671959: transcription factor HES-1-like [K06054]
* 113666011: uncharacterized protein LOC113666011 [K10993]
* 113665865: Fanconi anemia group A protein-like [K10888]
* 113681475: Fanconi anemia group C protein-like [K10890]
* 113672192: uncharacterized protein LOC113672192 [K10892]
* 113674120: uncharacterized protein LOC113674120 [K10893]
* 113675401: uncharacterized protein LOC113675401 [K10894]
* 113677478: E3 ubiquitin-protein ligase FANCL-like isoform X1 [K10606; EC 2.3.2.27]
* 113678236: WD repeat-containing protein 48-like isoform X1 [K15361]
* 113671447: ubiquitin carboxyl-terminal hydrolase 1-like isoform X1 [K11832; EC 3.4.19.12]
* 113668420: ubiquitin-conjugating enzyme E2 T-like [K13960; EC 2.3.2.23]
* 113674089: Fanconi anemia group I protein-like [K10895]
* 113675091: breast cancer type 2 susceptibility protein-like [K08775]
* 113686436: DNA repair protein RAD51 homolog 3-like isoform X1 [K10870]
* 113666288: DNA repair protein RAD51 homolog A-like [K04482]
* 113672314: uncharacterized protein LOC113672314 [K10605; EC 2.3.2.27]
* 113684777: Fanconi anemia group J protein homolog isoform X1 [K15362; EC 5.6.2.3]
* 113672762: fanconi-associated nuclease 1-like [K15363; EC 3.1.21.-, 3.1.4.1]
* 113668999: DNA mismatch repair protein Mlh1-like [K08734]
* 113685365: mismatch repair endonuclease PMS2-like [K10858]
* 113676929: DNA repair protein REV1-like isoform X1 [K03515; EC 2.7.7.-]
* 113666506: DNA polymerase zeta catalytic subunit-like [K02350; EC 2.7.7.7]
* 113664446: DNA polymerase eta-like [K03509; EC 2.7.7.7]
* 113675974: DNA polymerase iota-like [K03510; EC 2.7.7.7]
* 113668989: DNA polymerase kappa-like [K03511; EC 2.7.7.7]
* 113670070: DNA polymerase nu-like [K16618; EC 2.7.7.7]
* 113672004: recQ-mediated genome instability protein 1-like isoform X1 [K10990]
* 113678341: recQ-mediated genome instability protein 2-like [K15365]
* 113669086: DNA topoisomerase 3-beta-1-like [K03165; EC 5.6.2.1]
* 113674928: DNA topoisomerase 3-alpha-like [K03165; EC 5.6.2.1]
* 113668892: replication protein A 70 kDa DNA-binding subunit-like [K07466]
* 113675583: replication protein A 32 kDa subunit-B-like [K10739]
* 113665418: replication protein A 14 kDa subunit-like [K10740]
* 113668990: crossover junction endonuclease MUS81-like isoform X1 [K08991; EC 3.1.22.-]
* 113671552: crossover junction endonuclease EME1-like [K10882; EC 3.1.22.-]
* 113682149: DNA excision repair protein ERCC-1-like [K10849]
* 113686375: structure-specific endonuclease subunit slx1-like [K15078; EC 3.6.1.-]
* 113676828: uncharacterized protein LOC113676828 isoform X1 [K10484]
